KBase model GCF_001420995.1: Pentose and glucuronate interconversions
Organism: Pseudonocardia sp. EC080619-01
8 reactions and 9 genes.
The model file names no subsystems; reactions are grouped by the subsystem or pathway that their identifiers have in BiGG, VMH, KEGG or MetaCyc, so a group may be only a fragment of its pathway.

- ATP + D-Lyxulose <-> ADP + H+ + D-Xylulose5-phosphate in the cytosol. ATP:D-xylulose 5-phosphotransferase (EC 2.7.1.17), encoded by AD017_RS23440.
- UTP + Glucose-1-phosphate <-> PPi + UDP-glucose in the cytosol. UTP:alpha-D-glucose-1-phosphate uridylyltransferase (EC 2.7.7.9), encoded by AD017_RS09915.
- D-Galacturonate <-> D-Tagaturonate in the cytosol. D-Galacturonate aldose-ketose-isomerase (EC 5.3.1.12), encoded by AD017_RS26955.
- H2O + NADP + 2,5-Dioxopentanoate -> NADPH + 2-Oxoglutarate + 2 H+ in the cytosol. 2,5-dioxopentanoate:NADP+ 5-oxidoreductase (EC 1.2.1.26, 1.2.1.3), encoded by AD017_RS12215.
- ATP + L-Lyxulose <-> ADP + H+ + L-Xylulose 1-phosphate in the cytosol. ATP:L-xylulose 1-phosphotransferase (EC 2.7.1.5), encoded by AD017_RS18340.
- NAD + D-Mannonate <-> NADH + H+ + D-Fructuronate in the cytosol. D-Mannonate:NAD+ 5-oxidoreductase (EC 1.1.1.57), encoded by AD017_RS20690 and AD017_RS26985 and AD017_RS23305.
- Glucuronate <-> D-Fructuronate in the cytosol. D-glucuronate aldose-ketose-isomerase (EC 5.3.1.12), encoded by AD017_RS26955.
- NADP + L-Lyxitol <-> NADPH + H+ + L-Arabinose in the cytosol. L-Arabitol:NADP+ 1-oxidoreductase (EC 1.1.1.21), encoded by AD017_RS15375.

Genes: AD017_RS23440, AD017_RS09915, AD017_RS26955, AD017_RS12215, AD017_RS18340, AD017_RS20690, AD017_RS26985, AD017_RS23305, AD017_RS15375